A KEGG organism pathway
Organism: Hevea brasiliensis (rubber tree) (Eukaryotes > Plants > Eudicots > Spurge family)
Projected from a reference pathway through KEGG orthologs, so not all of it need apply to this organism.

Genes:
110642388: ABC transporter A family member 1 [K05643]
110672797: ABC transporter B family member 28 isoform X1 [K05657]
110655085: putative ABC transporter B family member 8 [K05658; EC 7.6.2.2]
110661722: ABC transporter B family member 11-like isoform X1 [K05658; EC 7.6.2.2]
110661723: ABC transporter B family member 11-like [K05658; EC 7.6.2.2]
110661724: ABC transporter B family member 11-like [K05658; EC 7.6.2.2]
110662820: ABC transporter B family member 20-like [K05658; EC 7.6.2.2]
110668589: ABC transporter B family member 9 isoform X1 [K05658; EC 7.6.2.2]
110673807: ABC transporter B family member 13-like [K05658; EC 7.6.2.2]
110653393: ABC transporter B family member 11-like [K05658; EC 7.6.2.2]
110653394: ABC transporter B family member 11-like isoform X1 [K05658; EC 7.6.2.2]
110656564: ABC transporter B family member 1 isoform X1 [K05658; EC 7.6.2.2]
110664191: ABC transporter B family member 15-like [K05658; EC 7.6.2.2]
110665001: ABC transporter B family member 19 isoform X1 [K05658; EC 7.6.2.2]
110658928: ABC transporter B family member 3-like [K05658; EC 7.6.2.2]
110660101: ABC transporter B family member 2-like [K05658; EC 7.6.2.2]
110665215: ABC transporter B family member 19-like [K05658; EC 7.6.2.2]
110666249: ABC transporter B family member 1-like isoform X1 [K05658; EC 7.6.2.2]
110649494: ABC transporter B family member 15-like [K05658; EC 7.6.2.2]
110638821: putative ABC transporter B family member 8 [K05658; EC 7.6.2.2]
110639240: ABC transporter B family member 19-like [K05658; EC 7.6.2.2]
110634404: ABC transporter B family member 11-like [K05658; EC 7.6.2.2]
110635008: ABC transporter B family member 19-like [K05658; EC 7.6.2.2]
110632704: putative multidrug resistance protein isoform X1 [K05658; EC 7.6.2.2]
110643062: ABC transporter B family member 20 isoform X1 [K05658; EC 7.6.2.2]
110633616: ABC transporter B family member 15-like [K05658; EC 7.6.2.2]
110635246: ABC transporter B family member 11-like isoform X1 [K05658; EC 7.6.2.2]
110635245: ABC transporter B family member 21-like [K05658; EC 7.6.2.2]
110654176: ABC transporter B family member 25, mitochondrial isoform X1 [K05662]
110644088: ABC transporter C family member 10 [K05666]
110656179: LOW QUALITY PROTEIN: uncharacterized protein LOC110656179 [K05666]
110665222: ABC transporter C family member 3-like [K05666]
110632755: ABC transporter C family member 3-like [K05666]
110632940: ABC transporter C family member 14-like [K05666]
110644850: ABC transporter C family member 13 isoform X1 [K05674]
110669052: ABC transporter D family member 1 [K25819; EC 7.6.2.4]
110662083: ABC transporter D family member 1-like [K25819; EC 7.6.2.4]
110646387: ABC transporter G family member 25-like [K05681]
110655836: ABC transporter G family member 22-like [K05681]
110647965: ABC transporter G family member 22-like isoform X1 [K05681]
110658659: ABC transporter G family member 14-like [K05681]
110636820: ABC transporter G family member 9 [K05681]
110641050: ABC transporter G family member 21-like [K05681]
110664209: ABC transporter G family member 14-like [K05681]
110635986: ABC transporter G family member 22-like [K05681]
110651255: ABC transporter G family member 21-like isoform X1 [K05681]
110635278: ABC transporter G family member 25-like [K05681]
110643766: ABC transporter G family member 9-like isoform X1 [K05681]
110634945: ABC transporter G family member 6-like [K05681]
110666674: ABC transporter G family member 15-like isoform X1 [K05681]
110633535: ABC transporter G family member 20-like isoform X1 [K05681]
110637442: ABC transporter G family member 4 [K05681]
110639920: ABC transporter G family member 17-like [K05681]
110644296: ABC transporter G family member 5-like [K05681]
110649149: ABC transporter G family member 10-like [K05681]
110649912: ABC transporter G family member 1-like [K05681]
110650167: ABC transporter G family member 17-like [K05681]
110651450: ABC transporter G family member 6-like isoform X1 [K05681]
110654992: ABC transporter G family member 20-like [K05681]
110658209: ABC transporter G family member 4-like [K05681]
110662306: ABC transporter G family member 23 [K05681]
110662636: ABC transporter G family member 5-like [K05681]
110669863: ABC transporter G family member 6-like [K05681]
110670384: ABC transporter G family member 10-like [K05681]
110641213: ABC transporter G family member 15-like isoform X1 [K05681]
110654557: ABC transporter G family member 11 [K05681]
110641183: ABC transporter G family member 15-like isoform X1 [K05681]
110666393: ABC transporter G family member 11-like isoform X1 [K05681]
110646749: ABC transporter G family member 11-like [K05681]
110646500: ABC transporter G family member 11-like isoform X1 [K05681]
110646499: ABC transporter G family member 11-like [K05681]
110650448: ABC transporter G family member 7-like [K05681]
110639884: ABC transporter G family member 26 [K05681]
110646768: ABC transporter G family member 11-like [K05681]
110644993: ABC transporter G family member 7-like [K05681]
110631727: pleiotropic drug resistance protein 2-like [K08711]
110646733: pleiotropic drug resistance protein 1-like [K08711]
110654084: pleiotropic drug resistance protein 1-like isoform X1 [K08711]
110649272: ABC transporter G family member 29-like [K08711]
110655237: pleiotropic drug resistance protein 1-like [K08711]
110655689: ABC transporter G family member 29-like [K08711]
110654531: ABC transporter G family member 31 [K08711]
110667967: ABC transporter G family member 32 isoform X1 [K08711]
110646111: ABC transporter G family member 39-like [K08711]
110642604: pleiotropic drug resistance protein 1-like [K08711]
110646734: pleiotropic drug resistance protein 1-like [K08711]
110654080: pleiotropic drug resistance protein 1-like [K08711]
110644862: pleiotropic drug resistance protein 1-like [K08711]
110648782: pleiotropic drug resistance protein 2-like [K08711]
110660545: pleiotropic drug resistance protein 1-like [K08711]
110648137: ABC transporter G family member 39-like [K08711]
110643942: pleiotropic drug resistance protein 1-like [K08711]
110655687: ABC transporter G family member 29-like isoform X1 [K08711]
110642603: pleiotropic drug resistance protein 1-like [K08711]
110634270: pleiotropic drug resistance protein 3-like [K08711]
110639791: pleiotropic drug resistance protein 1-like [K08711]
110653972: ABC transporter G family member 39-like [K08711]

Name of this pathway: ABC transporters - Hevea brasiliensis (rubber tree)
KEGG pathway hbr02010
Class: Environmental Information Processing > Membrane transport
